MapMan bin: Lipid metabolism > glycerolipid biosynthesis
Species: Oryza sativa ssp. indica
Database: MapMan bin assignment (PLAZA 5.0)
Identifier: 5.2
Parent bin: Lipid metabolism
Child terms with annotated genes: Lipid metabolism > glycerolipid biosynthesis > phosphatidate (28); Lipid metabolism > glycerolipid biosynthesis > diacylglycerol (10); Lipid metabolism > glycerolipid biosynthesis > triacylglycerol (6); Lipid metabolism > glycerolipid biosynthesis > phosphatidylethanolamine (18); Lipid metabolism > glycerolipid biosynthesis > phosphatidylcholine (13); Lipid metabolism > glycerolipid biosynthesis > phosphatidylserine (3); Lipid metabolism > glycerolipid biosynthesis > phosphatidylglycerol (8); Lipid metabolism > glycerolipid biosynthesis > cardiolipin (2)

Lipid metabolism > glycerolipid biosynthesis > phosphatidate (28):
- OsR498G0510274800.01
- OsR498G0409454200.01
- OsR498G1018982900.01
- OsR498G0714487600.01
- OsR498G0102357800.01
- OsR498G0511121700.01
- OsR498G0101593500.01
- OsR498G0102107000.01
- OsR498G1120723300.01
- OsR498G0307005200.01
- OsR498G1221137200.01
- OsR498G1018710900.01
- OsR498G1120605000.01
- OsR498G0102153400.01
- OsR498G0815309600.01
- OsR498G0102103800.01
- OsR498G0510952700.01
- OsR498G0102668700.01
- OsR498G0202842600.01
- OsR498G1221886900.01
- OsR498G0204909000.01
- OsR498G1221928800.01
- OsR498G0100737000.01
- OsR498G0100836600.01
- OsR498G0307320700.01
- OsR498G0306242900.01
- OsR498G0409339700.01
- OsR498G0511100700.01

Lipid metabolism > glycerolipid biosynthesis > diacylglycerol (10):
OsR498G0100138300.01, OsR498G0101714600.01, OsR498G0101806500.01, OsR498G0204466900.01, OsR498G0204613900.01, OsR498G0305727200.01, OsR498G0511293200.01, OsR498G0815884600.01, OsR498G0815885000.01, OsR498G0917060400.01

Lipid metabolism > glycerolipid biosynthesis > triacylglycerol (6):
- OsR498G0204647200.01
- OsR498G0509696300.01
- OsR498G0509933500.01
- OsR498G0612294900.01
- OsR498G0612778200.01
- OsR498G0917554200.01

Lipid metabolism > glycerolipid biosynthesis > phosphatidylethanolamine (18):
OsR498G0306043500.01, OsR498G0307348000.01, OsR498G0100767800.01, OsR498G0917247600.01, OsR498G0306044100.01, OsR498G0613291900.01, OsR498G0917716900.01, OsR498G0204036700.01, OsR498G1018615200.01, OsR498G0611811000.01, OsR498G0102739200.01, OsR498G0204657800.01, OsR498G0815465100.01, OsR498G0409345600.01, OsR498G1220823900.01, OsR498G0510637000.01, OsR498G1119345800.01, OsR498G0917533900.01

Lipid metabolism > glycerolipid biosynthesis > phosphatidylcholine (13):
- OsR498G0101475400.01
- OsR498G0101817900.01
- OsR498G0101891000.01
- OsR498G0101908400.01
- OsR498G0203259700.01
- OsR498G0204288500.01
- OsR498G0204515700.01
- OsR498G0511247700.01
- OsR498G0511289000.01
- OsR498G0611811000.01
- OsR498G0612914100.01
- OsR498G0815248400.01
- OsR498G1019255400.01

Lipid metabolism > glycerolipid biosynthesis > phosphatidylserine (3):
OsR498G0511312900.01, OsR498G0101778600.01, OsR498G0100058700.01

Lipid metabolism > glycerolipid biosynthesis > phosphatidylglycerol (8):
OsR498G0102139800.01, OsR498G1018450400.01, OsR498G0305708400.01, OsR498G1019199800.01, OsR498G0102029400.01, OsR498G0511211600.01, OsR498G0101963300.01, OsR498G0202883600.01

Lipid metabolism > glycerolipid biosynthesis > cardiolipin (2):
OsR498G0102127400.01, OsR498G0917811300.01
